A KEGG organism pathway
Organism: Pseudomonas aeruginosa SCV20265 (Prokaryotes > Bacteria > other Gammaproteobacteria > Pseudomonas)
Derived from the reference map by orthology, which does not show that the pathway is active here.

## Reaction sequence 1
1) Choline => Betaine aldehyde. Choline + Acceptor <=> Betaine aldehyde + Reduced acceptor (R01025, EC 1.1.99.1). Catalysed by choline dehydrogenase: SCV20265_6100.
2) Betaine aldehyde => Betaine. Betaine aldehyde + NAD+ + H2O <=> Betaine + NADH + 2 H+ (R02565, EC 1.2.1.8). Catalysed by betaine-aldehyde dehydrogenase: SCV20265_6101. Alternatively: Betaine aldehyde + NADP+ + H2O <=> Betaine + NADPH + 2 H+ (R02566, EC 1.2.1.8). Catalysed by betaine-aldehyde dehydrogenase: SCV20265_6101.

## Reaction sequence 2
1) L-Serine + L-Homocysteine => L-Cystathionine. L-Serine + L-Homocysteine <=> L-Cystathionine + H2O (R01290, EC 4.2.1.22). Catalysed by cystathionine beta-synthase: SCV20265_0416.
2) L-Cystathionine => L-Cysteine. L-Cystathionine + H2O <=> L-Cysteine + Ammonia + 2-Oxobutanoate (R01001, EC 4.4.1.1). Catalysed by cystathionine gamma-lyase: SCV20265_0417.

## Reaction sequence 3 (genes listed for only part of it)
1) L-Methionine => S-Adenosyl-L-methionine. Orthophosphate + Diphosphate + S-Adenosyl-L-methionine <=> ATP + L-Methionine + H2O (R00177, EC 2.5.1.6). Catalysed by S-adenosylmethionine synthetase: SCV20265_0575.
2) S-Adenosyl-L-methionine => S-Adenosyl-L-homocysteine. Reaction R04858. No gene is listed for this step.
3) S-Adenosyl-L-homocysteine => L-Homocysteine. S-Adenosyl-L-homocysteine + H2O <=> Adenosine + L-Homocysteine (R00192, EC 3.13.2.1). Catalysed by adenosylhomocysteinase: SCV20265_0450.
4) L-Serine + L-Homocysteine => L-Cystathionine. Reaction R01290 (SCV20265_0416), as in step 1 of reaction sequence 2.

## Reaction sequence 4 (genes listed for only part of it)
1) Tetrahydrofolate <=> 5,10-Methylenetetrahydrofolate. 5,10-Methylenetetrahydrofolate + Glycine + H2O <=> Tetrahydrofolate + L-Serine (R00945, EC 2.1.2.1). Catalysed by glycine hydroxymethyltransferase: SCV20265_2862, SCV20265_5234, SCV20265_6145.
2) 5,10-Methylenetetrahydrofolate <=> 5,10-Methenyltetrahydrofolate. 5,10-Methylenetetrahydrofolate + NADP+ <=> 5,10-Methenyltetrahydrofolate + NADPH (R01220, EC 1.5.1.5). Catalysed by methylenetetrahydrofolate dehydrogenase (NADP+) / methenyltetrahydrofolate cyclohydrolase: SCV20265_3610.
3) 5,10-Methenyltetrahydrofolate <=> 10-Formyltetrahydrofolate. 5,10-Methenyltetrahydrofolate + H2O <=> 10-Formyltetrahydrofolate + H+ (R01655, EC 3.5.4.9). Catalysed by methylenetetrahydrofolate dehydrogenase (NADP+) / methenyltetrahydrofolate cyclohydrolase: SCV20265_3610.
4) 10-Formyltetrahydrofolate <=> Tetrahydrofolate. Reaction R00943. No gene is listed for this step.

## Further reactions
5-Methyltetrahydrofolate <=> Tetrahydrofolate. 5-Methyltetrahydrofolate + L-Homocysteine <=> Tetrahydrofolate + L-Methionine (R00946, EC 2.1.1.13). Catalysed by 5-methyltetrahydrofolate--homocysteine methyltransferase: SCV20265_3557.
Tetrahydrofolate <=> 5,10-Methylenetetrahydrofolate. [Protein]-S8-aminomethyldihydrolipoyllysine + Tetrahydrofolate <=> Dihydrolipoylprotein + 5,10-Methylenetetrahydrofolate + Ammonia (R04125, EC 2.1.2.10). Catalysed by glycine cleavage system T protein (aminomethyltransferase): SCV20265_2864, SCV20265_5935.
5,10-Methylenetetrahydrofolate <=> Dihydrofolate. dUMP + 5,10-Methylenetetrahydrofolate <=> Dihydrofolate + dTMP (R02101, EC 2.1.1.45). Catalysed by thymidylate synthase: SCV20265_0357.
Dihydrofolate <=> Tetrahydrofolate. Tetrahydrofolate + NAD+ <=> Dihydrofolate + NADH + H+ (R00936, EC 1.5.1.3). Catalysed by dihydrofolate reductase: SCV20265_0365; dihydromonapterin reductase / dihydrofolate reductase: SCV20265_1608.
Dihydrofolate <=> Tetrahydrofolate. Tetrahydrofolate + NADP+ <=> Dihydrofolate + NADPH + H+ (R00939, EC 1.5.1.3). Catalysed by dihydrofolate reductase: SCV20265_0365; dihydromonapterin reductase / dihydrofolate reductase: SCV20265_1608.
5,10-Methylenetetrahydrofolate => 5-Methyltetrahydrofolate. 5-Methyltetrahydrofolate + NAD+ <=> 5,10-Methylenetetrahydrofolate + NADH + H+ (R07168, EC 1.5.1.54). Catalysed by methylenetetrahydrofolate reductase (NADH): SCV20265_0448.
5,10-Methenyltetrahydrofolate => Folinic acid. Folinic acid <=> 5,10-Methenyltetrahydrofolate + H2O (R02300, EC 2.1.2.10). Catalysed by glycine cleavage system T protein (aminomethyltransferase): SCV20265_2864, SCV20265_5935.
Folinic acid => 5,10-Methenyltetrahydrofolate. ATP + Folinic acid + H+ <=> ADP + Orthophosphate + 5,10-Methenyltetrahydrofolate (R02301, EC 6.3.3.2). Catalysed by 5-formyltetrahydrofolate cyclo-ligase: SCV20265_5949.
5,10-Methenyltetrahydrofolate => Tetrahydrofolate. 5'-Phosphoribosylglycinamide + 5,10-Methenyltetrahydrofolate + H2O <=> 5'-Phosphoribosyl-N-formylglycinamide + Tetrahydrofolate (R04326, EC 2.1.2.2). Catalysed by phosphoribosylglycinamide formyltransferase 1: SCV20265_4578.
10-Formyltetrahydrofolate => Tetrahydrofolate. 10-Formyltetrahydrofolate + H2O <=> Formate + Tetrahydrofolate (R00944, EC 3.5.1.10). Catalysed by formyltetrahydrofolate deformylase: SCV20265_4887, SCV20265_6150.
10-Formyltetrahydrofolate <=> Tetrahydrofolate. 10-Formyltetrahydrofolate + 5'-Phosphoribosylglycinamide <=> Tetrahydrofolate + 5'-Phosphoribosyl-N-formylglycinamide (R04325, EC 2.1.2.2). Catalysed by phosphoribosylglycinamide formyltransferase 1: SCV20265_4578.
10-Formyltetrahydrofolate <=> Tetrahydrofolate. 10-Formyltetrahydrofolate + 1-(5'-Phosphoribosyl)-5-amino-4-imidazolecarboxamide <=> Tetrahydrofolate + 1-(5'-Phosphoribosyl)-5-formamido-4-imidazolecarboxamide (R04560, EC 2.1.2.3). Catalysed by phosphoribosylaminoimidazolecarboxamide formyltransferase / IMP cyclohydrolase: SCV20265_5513.
Folate => Tetrahydrofolate. Tetrahydrofolate + 2 NAD+ <=> Folate + 2 NADH + 2 H+ (R00937, EC 1.5.1.3). Catalysed by dihydrofolate reductase: SCV20265_0365.
Folate => Tetrahydrofolate. Tetrahydrofolate + 2 NADP+ <=> Folate + 2 NADPH + 2 H+ (R00940, EC 1.5.1.3). Catalysed by dihydrofolate reductase: SCV20265_0365.
Folate <=> Dihydrofolate. Dihydrofolate + NAD+ <=> Folate + NADH + H+ (R02235, EC 1.5.1.3). Catalysed by dihydrofolate reductase: SCV20265_0365.
Folate <=> Dihydrofolate. Dihydrofolate + NADP+ <=> Folate + NADPH + H+ (R02236, EC 1.5.1.3). Catalysed by dihydrofolate reductase: SCV20265_0365.

## Other genes on the map
SCV20265_2860: Glycine dehydrogenase [decarboxylating] (glycine cleavage system P protein) [K00281; EC 1.4.4.2]
SCV20265_5933: Glycine dehydrogenase [decarboxylating] (glycine cleavage system P protein) [K00281; EC 1.4.4.2]
SCV20265_3077: Dihydrolipoamide dehydrogenase of branched-chain alpha-keto acid dehydrogenase [K00382; EC 1.8.1.4]
SCV20265_3825: Dihydrolipoamide dehydrogenase of 2-oxoglutarate dehydrogenase [K00382; EC 1.8.1.4]
SCV20265_5487: Dihydrolipoamide dehydrogenase [K00382; EC 1.8.1.4]
SCV20265_2859: Glycine cleavage system H protein [K02437]
SCV20265_5452: Glycine cleavage system H protein [K02437]
SCV20265_5934: Glycine cleavage system H protein [K02437]

## Compounds on the reference map, across all species
ATP; S-Adenosyl-L-methionine; S-Adenosyl-L-homocysteine; Glycine; L-Serine; L-Methionine; L-Cysteine; Tetrahydrofolate; Choline; 5,10-Methylenetetrahydrofolate; L-Homocysteine; Adenosine; Sarcosine; 10-Formyltetrahydrofolate; dTMP; dUMP; Dihydrofolate; 5-Methyltetrahydrofolate; 5,10-Methenyltetrahydrofolate; Folate; Betaine aldehyde; 5-Formiminotetrahydrofolate; Betaine; N,N-Dimethylglycine; L-Cystathionine; Folinic acid

Name of this pathway: One carbon pool by folate - Pseudomonas aeruginosa SCV20265
KEGG pathway paes00670
Class: Metabolism > Metabolism of cofactors and vitamins

## Modules complete in this genome
Tetrahydrofolate biosynthesis, GTP => THF (M00126)
Cysteine biosynthesis, homocysteine + serine => cysteine (M00338)
Betaine biosynthesis, choline => betaine (M00555)
Glycine cleavage system (M00621)

## Related pathways
Glycine, serine and threonine metabolism; Cysteine and methionine metabolism; Folate biosynthesis
